Leptospira interrogans serovar Canicola L2

Carbohydrate-active enzymes of this genome, by CAZy family (locus or protein name [GenBank protein]).
Taxonomy ID: 211880
Lineage: cellular organisms; Bacteria; Pseudomonadati; Spirochaetota; Leptospiria; Leptospirales; Leptospiraceae; Leptospira; Leptospira interrogans
Glycoside Hydrolases (GH) in 16 proteins; GlycosylTransferases (GT) in 50 proteins; Carbohydrate Esterases (CE) in 1 proteins; Carbohydrate-Binding Modules (CBM) in 7 proteins

GH3
  ACSYGU_10580 [XZE76115.1]
GH5
  ACSYGU_18460 [XZE79136.1]
GH13
  ACSYGU_06260 [XZE78437.1]
GH18
  ACSYGU_09065 [XZE75845.1]
  ACSYGU_17115 [XZE77277.1]
  ACSYGU_15180 [XZE76925.1]
GH23
  ACSYGU_18755 [XZE79190.1]
  ACSYGU_14090 [XZE76733.1]
GH25
  ACSYGU_12265 [XZE76419.1]
GH31
  ACSYGU_12015 [XZE76370.1]
GH36
  ACSYGU_11905 [XZE76349.1]
GH42
  ACSYGU_00160 [XZE77364.1]
GH43
  ACSYGU_12455 (fragment) [XZE76449.1]
GH102
  ACSYGU_15880 [XZE77049.1]
GH171
  ACSYGU_15120 [XZE76914.1]
  ACSYGU_08235 [XZE78787.1]
GT2
  ACSYGU_02335 [XZE77748.1]
  ACSYGU_07100 [XZE78593.1]
  ACSYGU_07135 [XZE78600.1]
  ACSYGU_08020 [XZE78754.1]
  ACSYGU_12140 [XZE76395.1]
  ACSYGU_07105 [XZE78594.1]
  ACSYGU_06850 [XZE78543.1]
  ACSYGU_11150 [XZE76220.1]
  ACSYGU_08515 [XZE78838.1]
  ACSYGU_07005 [XZE78574.1]
  ACSYGU_14795 [XZE76855.1]
  ACSYGU_14720 [XZE76842.1]
  ACSYGU_07140 [XZE78601.1]
  ACSYGU_12490 [XZE76455.1]
  ACSYGU_07110 [XZE78595.1]
  ACSYGU_07145 [XZE78602.1]
  ACSYGU_08110 [XZE78767.1]
GT4
  ACSYGU_01060 [XZE77526.1]
  ACSYGU_01065 [XZE77527.1]
  ACSYGU_09520 [XZE75928.1]
  ACSYGU_07035 [XZE78580.1]
  ACSYGU_01070 [XZE77528.1]
  ACSYGU_08905 [XZE78909.1]
  ACSYGU_03020 [XZE77864.1]
  ACSYGU_17005 [XZE77255.1]
  ACSYGU_07055 [XZE78584.1]
  ACSYGU_03190 [XZE77895.1]
  ACSYGU_18300 [XZE79105.1]
GT9
  ACSYGU_08910 [XZE78910.1]
  ACSYGU_11065 [XZE76204.1]
GT19
  ACSYGU_04815 (LpxB) [XZE78181.1]
GT26
  ACSYGU_08080 [XZE78765.1]
GT28
  ACSYGU_08330 [XZE78804.1]
GT30
  ACSYGU_06315 [XZE78448.1]
GT51
  ACSYGU_16005 [XZE77072.1]
  ACSYGU_08975 (PbpC) [XZE78999.1]
  ACSYGU_05315 [XZE78271.1]
  ACSYGU_04505 [XZE78126.1]
  ACSYGU_02770 [XZE77824.1]
  ACSYGU_04610 [XZE78146.1]
GT89
  ACSYGU_17780 [XZE79280.1]
  ACSYGU_08040 [XZE78758.1]
GT119
  ACSYGU_11315 (RodA) [XZE76250.1]
  ACSYGU_08325 [XZE78803.1]
GT121
  ACSYGU_08895 [XZE78996.1]
  ACSYGU_08510 [XZE78837.1]
GTnc
  ACSYGU_07085 [XZE78590.1]
  ACSYGU_07075 [XZE78588.1]
  ACSYGU_18295 [XZE79104.1]
  ACSYGU_13860 [XZE76693.1]
CE11
  ACSYGU_09490 (LpxC) [XZE75923.1]
CBM50
  ACSYGU_01395 [XZE77585.1]
  ACSYGU_12615 [XZE76476.1]
  ACSYGU_09810 [XZE79005.1]
  ACSYGU_16820 [XZE77220.1]
CBM50+CBM50
  ACSYGU_04600 [XZE78144.1]
CBMnc
  ACSYGU_07700 [XZE78699.1]
  ACSYGU_17455 [XZE79222.1]